L-lysine biosynthesis via DAP pathway in Berryella wangjianweii

Class: Amino-acid biosynthesis. Proteins placed by automatic annotation (unreviewed entries).

Sub-pathway: (S)-tetrahydrodipicolinate from L-aspartate
Step 1 of 4: aspartate kinase (EC 2.7.2.4). Genes: HLV38_03705 (A0A6M8J1D0)
  L-aspartate + ATP = 4-phospho-L-aspartate + ADP [RHEA:23776]
Step 2 of 4: aspartate-semialdehyde dehydrogenase (EC 1.2.1.11). Genes: asd (HLV38_03700, A0A6M8J400)
  L-aspartate 4-semialdehyde + phosphate + NADP(+) = 4-phospho-L-aspartate + NADPH + H(+) [RHEA:24284]
Step 3 of 4: 4-hydroxy-tetrahydrodipicolinate synthase (EC 4.3.3.7). Genes: dapA (HLV38_01730, A0A6M8IWC1)
  L-aspartate 4-semialdehyde + pyruvate = (2S,4S)-4-hydroxy-2,3,4,5-tetrahydrodipicolinate + H2O + H(+) [RHEA:34171]
Step 4 of 4: 4-hydroxy-tetrahydrodipicolinate reductase (EC 1.17.1.8). Genes: dapB (HLV38_01735, A0A6M8J4R5)
  (S)-2,3,4,5-tetrahydrodipicolinate + NADP(+) + H2O = (2S,4S)-4-hydroxy-2,3,4,5-tetrahydrodipicolinate + NADPH + H(+) [RHEA:35331]
  (S)-2,3,4,5-tetrahydrodipicolinate + NAD(+) + H2O = (2S,4S)-4-hydroxy-2,3,4,5-tetrahydrodipicolinate + NADH + H(+) [RHEA:35323]

Sub-pathway: DL-2,6-diaminopimelate from (S)-tetrahydrodipicolinate
Step 1 of 1: diaminopimelate dehydrogenase (EC 1.4.1.16). Genes: HLV38_00955 (A0A6M8IZS9)
  meso-2,6-diaminopimelate + NADP(+) + H2O = (S)-2-amino-6-oxoheptanedioate + NH4(+) + NADPH + H(+) [RHEA:13561]

Sub-pathway: L-lysine from DL-2,6-diaminopimelate
Step 1 of 1: diaminopimelate decarboxylase (EC 4.1.1.20). Genes: lysA (HLV38_05685, A0A6M8J3D1)
  meso-2,6-diaminopimelate + H(+) = L-lysine + CO2 [RHEA:15101]
